# Cationic antimicrobial peptide (CAMP) resistance - Kordiimonas sp. SCSIO 12610
KEGG pathway koz01503
Organism: Kordiimonas sp. SCSIO 12610 (Prokaryotes > Bacteria > Alphaproteobacteria > Kordiimonas)
Projected from a reference pathway through KEGG orthologs, so not all of it need apply to this organism.
Only part of this genome's gene assignments is listed here.
Class: Human Diseases > Drug resistance: antimicrobial

[Genes]
- KFF44_07930: efflux RND transporter permease subunit [K18138]
